(R)-pantothenate biosynthesis in Segatella maculosa OT 289

Class: Cofactor biosynthesis. Proteins placed by automatic annotation (unreviewed entries).

Sub-pathway: (R)-pantoate from 3-methyl-2-oxobutanoate
Step 1 of 2: 3-methyl-2-oxobutanoate hydroxymethyltransferase (EC 2.1.2.11). Genes: panB (HMPREF9944_02191, H1HQB1)
  (6R)-5,10-methylene-5,6,7,8-tetrahydrofolate + 3-methyl-2-oxobutanoate + H2O = 2-dehydropantoate + (6S)-5,6,7,8-tetrahydrofolate [RHEA:11824]

Sub-pathway: beta-alanine from L-aspartate
Step 1 of 1: aspartate 1-decarboxylase (EC 4.1.1.11). Genes: panD (HMPREF9944_02390, H1HQ65)
  L-aspartate + H(+) = beta-alanine + CO2 [RHEA:19497]

Sub-pathway: (R)-pantothenate from (R)-pantoate and beta-alanine
Step 1 of 1: pantoate--beta-alanine ligase (AMP-forming) (EC 6.3.2.1). Genes: panC (HMPREF9944_02391, H1HQ66)
  (R)-pantoate + beta-alanine + ATP = (R)-pantothenate + AMP + diphosphate + H(+) [RHEA:10912]
